L-tryptophan biosynthesis in Parerythrobacter jejuensis

Class: Amino-acid biosynthesis. Proteins placed by automatic annotation (unreviewed entries).

Sub-pathway: L-tryptophan from chorismate
Step 1 of 5: anthranilate synthase (EC 4.1.3.27). Genes: trpE (GRI94_11425, A0A845B0B9)
  chorismate + L-glutamine = anthranilate + pyruvate + L-glutamate + H(+) [RHEA:21732]
Step 2 of 5: anthranilate phosphoribosyltransferase (EC 2.4.2.18). Genes: trpD (GRI94_11445, A0A845ANP8)
  N-(5-phospho-beta-D-ribosyl)anthranilate + diphosphate = 5-phospho-alpha-D-ribose 1-diphosphate + anthranilate [RHEA:11768]
Step 3 of 5: phosphoribosylanthranilate isomerase (EC 5.3.1.24). Genes: trpF (GRI94_12485, A0A845AT16)
  N-(5-phospho-beta-D-ribosyl)anthranilate = 1-(2-carboxyphenylamino)-1-deoxy-D-ribulose 5-phosphate [RHEA:21540]
Step 4 of 5: indole-3-glycerol-phosphate synthase (EC 4.1.1.48). Genes: trpC (GRI94_11450, A0A845ATG5)
  1-(2-carboxyphenylamino)-1-deoxy-D-ribulose 5-phosphate + H(+) = (1S,2R)-1-C-(indol-3-yl)glycerol 3-phosphate + CO2 + H2O [RHEA:23476]
Step 5 of 5: tryptophan synthase (EC 4.2.1.20). Genes: trpB (GRI94_12490, A0A845AQQ9), trpA (GRI94_12495, A0A845AV06)
  (1S,2R)-1-C-(indol-3-yl)glycerol 3-phosphate + L-serine = D-glyceraldehyde 3-phosphate + L-tryptophan + H2O [RHEA:10532]
